Selenocysteinyl-tRNA(Sec) biosynthesis in Halarcobacter ebronensis

Class: Aminoacyl-tRNA biosynthesis. Proteins placed by automatic annotation (unreviewed entries).

Sub-pathway: L-seryl-tRNA(Sec) from L-serine and tRNA(Sec)
Step 1 of 1: serine--tRNA ligase (EC 6.1.1.11). Genes: serS (CRV07_06440, A0A4Q1ALR2)
  tRNA(Sec) + L-serine + ATP = L-seryl-tRNA(Sec) + AMP + diphosphate + H(+) [RHEA:42580]
  tRNA(Ser) + L-serine + ATP = L-seryl-tRNA(Ser) + AMP + diphosphate + H(+) [RHEA:12292]

Sub-pathway: selenocysteinyl-tRNA(Sec) from L-seryl-tRNA(Sec) (bacterial route)
Step 1 of 1: L-seryl-tRNA(Sec) selenium transferase (EC 2.9.1.1). Genes: selA (CRV07_10300, A0A4Q1ALY5)
  L-seryl-tRNA(Sec) + selenophosphate + H(+) = L-selenocysteinyl-tRNA(Sec) + phosphate [RHEA:22728]
